# SNARE interactions in vesicular transport - Anopheles coluzzii
KEGG pathway acoz04130
Organism: Anopheles coluzzii (Eukaryotes > Animals > Insects > Diptera)
Genes are placed on KEGG's reference pathway by orthology. The organism may not use every step.
Only part of this genome's gene assignments is listed here.
Class: Genetic Information Processing > Folding, sorting and degradation

Interactions and regulation (reference wiring, genes placed by orthology):
Key: -> activation, -| inhibition, => induced expression, =| repressed expression, --- binding, -+- dissociation, ..> indirect effect, -/- lost interaction, ... state change.
120961648 [VAMP2] -> Syx1A
Ykt6 -> the complex of Vti1a + 120949138 [STX8] + Syx7
Bet1 -> the complex of Sec22 + Membrin + Syx5
Sec22 -> the complex of Sec20 + Use1 + Syx18

Genes:
Syx1A (120951338): syntaxin 1A [K04560]
Syx7 (120953330): syntaxin 7 [K08488]
Syx16 (120952711): syntaxin 16 [K08489]
Syx5 (120959773): syntaxin 5 [K08490]
Syx17 (120950471): syntaxin 17 [K08491]
Syx18 (120954625): syntaxin 18 [K08492]
Vti1a (120954894): vesicle transport through interaction with t-SNAREs homolog 1A [K08493]
Gos28 (120951857): Golgi SNAP receptor complex member 1 [K08495]
Membrin (120950365): Golgi SNAP receptor complex member 2 [K08496]
Sec20 (120949800): protein transport protein SEC20 [K08497]
120949693: syntaxin 6 [K08498]
120949138: syntaxin 8 [K08501]
Bet1 (120955873): blocked early in transport 1 [K08504]
Use1 (120949349): unconventional SNARE in the endoplasmic reticulum protein 1 [K08507]
120956392: synaptosomal-associated protein 29 [K08509]
Vamp7 (120957027): vesicle-associated membrane protein 7 [K08515]
Ykt6 (120953156): synaptobrevin homolog YKT6 [K08516]
Sec22 (120953084): vesicle transport protein SEC22 [K08517]
120961648: vesicle-associated membrane protein 2 isoform X1 [K13504]
